EMBL GEMs Geodermatophilus telluris DSM 45421: Transport, Outer Membrane
Organism: Geodermatophilus telluris DSM 45421
12 reactions.
The model file names no subsystems; reactions are grouped by the subsystem or pathway that their identifiers have in BiGG, VMH, KEGG or MetaCyc, so a group may be only a fragment of its pathway.

1. Adenosine transport via diffusion (extracellular to periplasm) (ADNtex)
   Adenosine [extracellular space] <-> Adenosine [periplasm]

2. Benzaldehyde transport via diffusion (Extra-organism to periplasm) (BZALtex)
   Benzaldehyde [periplasm] <-> Benzaldehyde [extracellular space]

3. Benzoate transport via diffusion (extracellular to periplasm) (BZtex)
   Benzoate [extracellular space] <-> Benzoate [periplasm]

4. Deoxyadenosine transport via diffusion (extracellular to periplasm) (DADNtex)
   Deoxyadenosine [extracellular space] <-> Deoxyadenosine [periplasm]

5. Deoxycytidine transport via diffusion (extracellular to periplasm) (DCYTtex)
   Deoxycytidine [extracellular space] <-> Deoxycytidine [periplasm]

6. 4-hydroxyphenylacetate transport via diffusion (extracellular to periplasm) (HPAtex)
   4-Hydroxyphenylacetate [extracellular space] <-> 4-Hydroxyphenylacetate [periplasm]

7. Inosine transport via diffusion (extracellular to periplasm) (INStex)
   Inosine [extracellular space] <-> Inosine [periplasm]

8. Oxalate:Formate antiporter (extracellular to periplasm) (OXFOtex)
   Oxalate [extracellular space] <-> Oxalate [periplasm]

9. Protoheme transport irreversible out via diffusion (periplasm to extracellular) (PHEMEtiex)
   Protoheme [periplasm] -> Protoheme [extracellular space]

10. T4HCINNM transport via diffusion  extracellular to periplasm (T4HCINNMtex)
   Trans 4 Hydroxycinnamate [extracellular space] <-> Trans 4 Hydroxycinnamate [periplasm]

11. Tetradecanoate transport via facilitated irreversible diffusion (extracellular to periplasm) (TTDCAtexi)
   Tetradecanoate (n-C14:0) [extracellular space] -> Tetradecanoate (n-C14:0) [periplasm]

12. Tetradecenoate transport via facilitated irreversible diffusion (extracellular to periplasm) (TTDCEAtexi)
   Tetradecenoate (n-C14:1) [extracellular space] -> Tetradecenoate (n-C14:1) [periplasm]